Glycosylphosphatidylinositol (GPI)-anchor biosynthesis - Nilaparvata lugens (brown planthopper)
KEGG pathway nlu00563
Organism: Nilaparvata lugens (brown planthopper) (Eukaryotes > Animals > Insects > other Insecta)
The steps and any description are KEGG's general ones. This genome's genes are matched to them by orthology.
Class: Metabolism > Glycan biosynthesis and metabolism

[GPI-anchor remodeling (module M00983, complete in this genome)]
1) C22970 => C22971. C22970 + H2O <=> C22971 + Hexadecanoic acid (R13398, EC 3.-.-.-). Catalysed by GPI inositol-deacylase: 111055875.
2) C22971 => C22963. C22971 + H2O <=> C22963 + Ethanolamine phosphate (R13399, EC 3.1.-.-). Catalysed by ethanolamine phosphate phosphodiesterase: 120350485, 120355453, 111056008, Mppe (111056067).
3) C22963 => C22964. C22963 + H2O <=> C22964 + Unsaturated fatty acid (R13394, EC 3.1.1.-). Catalysed by post-GPI attachment to proteins factor 3: PGAP3 (111052642).
4) C22964 => C22965. C22964 + Stearoyl-CoA <=> C22965 + CoA (R13396, EC 2.3.1.-). Catalysed by post-GPI attachment to proteins factor 2: 111060837, 111063666, 120353939.

[GPI-anchor biosynthesis, core oligosaccharide (module M00065, partly present)]
1) 1-Phosphatidyl-D-myo-inositol => (GlcNAc)1 (Ino-P)1. UDP-N-acetyl-D-glucosamine + 1-Phosphatidyl-D-myo-inositol <=> UDP + G00143 (R05916, EC 2.4.1.198). Catalysed by phosphatidylinositol N-acetylglucosaminyltransferase subunit A: PIG-A (111050051), 120348791; phosphatidylinositol N-acetylglucosaminyltransferase subunit C: PIG-C (111052826); phosphatidylinositol N-acetylglucosaminyltransferase subunit Q: PIG-Q (111053596).
2) (GlcNAc)1 (Ino-P)1 => (GlcN)1 (Ino-P)1. G00143 + H2O <=> G00144 + Acetate (R05917, EC 3.5.1.89). Catalysed by N-acetylglucosaminylphosphatidylinositol deacetylase: PIG-L (111043804).
3) (GlcN)1 (Ino-P)1 => (GlcN)1 (Ino(acyl)-P)1. G00144 + Palmitoyl-CoA <=> G00145 + CoA (R05918, EC 2.3.-.-). Catalysed by glucosaminylphosphatidylinositol acyltransferase: PIG-Wa (111043618).
4) (GlcN)1 (Ino(acyl)-P)1 => (GlcN)1 (Ino(acyl)-P)1 (Man)1. Dolichyl phosphate D-mannose + G00145 <=> Dolichyl phosphate + G00146 (R05919, EC 2.4.1.-). Catalysed by GPI mannosyltransferase 1 subunit X: 111050570, 120353377, 120356290.
5) (GlcN)1 (Ino(acyl)-P)1 (Man)1 <=> (GlcN)1 (Ino(acyl)-P)1 (Man)2. G00146 + Dolichyl phosphate D-mannose <=> G13128 + Dolichyl phosphate (R12350, EC 2.4.1.-). Catalysed by GPI mannosyltransferase 2: PIG-V (111063083).
6) (GlcN)1 (Ino(acyl)-P)1 (Man)2 <=> (GlcN)1 (Ino(acyl)-P)1 (Man)2 (EtN)1 (P)1. G13128 + Phosphatidylethanolamine <=> G00148 + 1,2-Diacyl-sn-glycerol (R12351, EC 2.7.-.-). Catalysed by GPI ethanolamine phosphate transferase 1: PIG-N (111048143).
7) (GlcN)1 (Ino(acyl)-P)1 (Man)2 (EtN)1 (P)1 => (GlcN)1 (Ino(acyl)-P)1 (Man)3 (EtN)1 (P)1. Dolichyl phosphate D-mannose + G00148 <=> Dolichyl phosphate + G00149 (R05922, EC 2.4.1.-). Catalysed by GPI mannosyltransferase 3: PIG-B (111044075).
8) (GlcN)1 (Ino(acyl)-P)1 (Man)3 (EtN)1 (P)1 => (GlcN)1 (Ino(acyl)-P)1 (Man)3 (EtN)2 (P)2. Phosphatidylethanolamine + G00149 <=> 1,2-Diacyl-sn-glycerol + G13044 (R08107, EC 2.7.-.-). Catalysed by GPI ethanolamine phosphate transferase 2/3 subunit F: PIG-F (111050098); GPI ethanolamine phosphate transferase 3 subunit O: PIG-O (111052148).
9) (GlcN)1 (Ino(acyl)-P)1 (Man)3 (EtN)2 (P)2 => (GlcN)1 (Ino(acyl)-P)1 (Man)3 (EtN)3 (P)3. Phosphatidylethanolamine + G13044 <=> 1,2-Diacyl-sn-glycerol + G13152 (R12702, EC 2.7.-.-). Catalysed by GPI ethanolamine phosphate transferase 2/3 subunit F: PIG-F; ethanolamine phosphate transferase 2 subunit G: PIG-G (111055323).

[Further reactions]
  (GlcN)1 (Ino(acyl)-P)1 (Man)4 (EtN)1 (P)1 + Phosphatidylethanolamine => (GlcN)1 (Ino(acyl)-P)1 (Man)4 (EtN)2 (P)2. Phosphatidylethanolamine + G00140 <=> 1,2-Diacyl-sn-glycerol + G00141 (R05923, EC 2.7.-.-). Catalysed by GPI ethanolamine phosphate transferase 2/3 subunit F: PIG-F; GPI ethanolamine phosphate transferase 3 subunit O: PIG-O.
  (GlcN)1 (Ino(acyl)-P)1 (Man)4 (EtN)2 (P)2 + Phosphatidylethanolamine => (GlcN)1 (Ino(acyl)-P)1 (Man)4 (EtN)3 (P)3. Phosphatidylethanolamine + G00141 <=> 1,2-Diacyl-sn-glycerol + G00151 (R05924, EC 2.7.-.-). Catalysed by GPI ethanolamine phosphate transferase 2/3 subunit F: PIG-F; ethanolamine phosphate transferase 2 subunit G: PIG-G.
  C22972 => Hexadecanoic acid + C22966. C22972 + H2O <=> C22966 + Hexadecanoic acid (R12687, EC 3.-.-.-). Catalysed by GPI inositol-deacylase: 111055875.

[Other genes on the map]
  GAA1 (111055592): glycosylphosphatidylinositol anchor attachment 1 protein [K05289]
  120349723: putative GPI-anchor transamidase [K05290]
  111053889: putative GPI-anchor transamidase isoform X1 [K05290]
  111059556: GPI transamidase component PIG-S [K05291]
  PIG-T (111054817): GPI transamidase component PIG-T [K05292]
  PIG-U (111057860): phosphatidylinositol glycan anchor biosynthesis class U protein [K05293]

[Modules complete in this genome]
  GPI-anchor remodeling (M00983)
